Psteckii (Penicillium-GEMs): adenosylcobalamin biosynthesis II (aerobic)
Organism: Penicillium steckii
7 reactions and 7 genes.
The model file names no subsystems; reactions are grouped by the subsystem or pathway that their identifiers have in BiGG, VMH, KEGG or MetaCyc, so a group may be only a fragment of its pathway.

reaction | equation | compartment | EC | gene rule | PMID
RIBOFLAVINKIN-RXN: no name ENZRXNQT-6167 | ATP + riboflavin → H+ + ADP + FMN | CCO-CYTOSOL | - | - | -
PORPHOBILSYNTH-RXN: no name ENZRXN-11916 | 2 5-aminolevulinate → porphobilinogen + H+ + 2 H2O | CCO-CYTOSOL | - | PENSP13T00000003913 | -
OHMETHYLBILANESYN-RXN: no name OHMETHYLBILANESYN-ENZRXN | 4 porphobilinogen + H2O → 4 ammonium + preuroporphyrinogen | CCO-CYTOSOL | - | PENSP13T00000007248 or PENSP13T00000007868 | -
UROGENIIISYN-RXN: no name ENZRXN66-1613 | preuroporphyrinogen → uroporphyrinogen-III + H2O | CCO-CYTOSOL | - | PENSP13T00000004544 | -
UROPORIIIMETHYLTRANSA-RXN: SirA | S-adenosyl-L-methionine + uroporphyrinogen-III → precorrin-1 + H+ + S-adenosyl-L-homocysteine | CCO-CYTOSOL | - | PENSP13T00000008086 | -
RXN-8675: uroporphyrin-III C-methyltransferase (incorrect) | precorrin-1 + S-adenosyl-L-methionine → S-adenosyl-L-homocysteine + precorrin-2 | CCO-CYTOSOL | - | PENSP13T00000008086 | -
GLURS-RXN: no name GLURS-ENZRXN | a tRNAglu + ATP + L-glutamate → AMP + an L-glutamyl-[tRNAGlu] + diphosphate | CCO-CYTOSOL | - | PENSP13T00000002569 or PENSP13T00000009345 | -

Genes: PENSP13T00000008086, PENSP13T00000004544, PENSP13T00000003913, PENSP13T00000002569, PENSP13T00000009345, PENSP13T00000007248, PENSP13T00000007868